Organism: Spirodela polyrhiza
Source: MapMan bin assignment (PLAZA 5.0)

Genes assigned to this bin (2):
- Spipo10G0001700
- Spipo12G0062900

MapMan bin: Protein homeostasis > ubiquitin-proteasome system > 26S proteasome > 19S regulatory particle > non-ATPase components > regulatory component RPN2
Identifier: 19.2.5.2.2.2
Parent bin: Protein homeostasis > ubiquitin-proteasome system > 26S proteasome > 19S regulatory particle > non-ATPase components
